One subsystem of AGORA2 Bifidobacterium longum ERR2221141, a genome-scale metabolic model of Bifidobacterium longum ERR2221141, version 2.01: 6 reactions and 3 genes.

1. N-acetylglutamate synthase, EC 2.3.1.1
   Acetyl-CoA + L-glutamate -> N-acetyl-L-glutamate(2-) + CoA + H+  (cytosol)
   Genes: ERR2221141.contigs.RAST.CDS.1960

2. N-acetyl-g-glutamyl-phosphate reductase, EC 1.2.1.38
   2-acetamido-5-oxopentanoate + NADP+ + phosphate <-> N-acetyl-L-gamma-glutamyl phosphate(3-) + H+ + NADPH  (cytosol)
   Genes: ERR2221141.contigs.RAST.CDS.1959

3. L-Glutamate 5-Semialdehyde Dehydratase (Spontaneous)
   L-Glutamate 5-semialdehyde -> 1-Pyrroline-5-carboxylate + H2O + H+  (cytosol)

4. ornithine carbamoyltransferase, EC 2.1.3.3
   Carbamoyl phosphate + Ornithine <-> L-citrulline + H+ + phosphate  (cytosol)
   Genes: ERR2221141.contigs.RAST.CDS.1963

5. Ornithine Decarboxylase, EC 4.1.1.17
   H+ + Ornithine -> CO2 + Putrescine  (cytosol)

6. Spermidine Synthase, EC 2.5.1.16
   S-Adenosylmethioninamine + Putrescine -> 5-Methylthioadenosine + H+ + Spermidine  (cytosol)

Genes: ERR2221141.contigs.RAST.CDS.1960, ERR2221141.contigs.RAST.CDS.1959, ERR2221141.contigs.RAST.CDS.1963

Subsystem: Urea cycle